Organism: beta proteobacterium KB13. Proteins placed by automatic annotation (unreviewed entries).

Sub-pathway: L-homocysteine from S-adenosyl-L-homocysteine
Step 1 of 1: adenosylhomocysteinase (EC 3.13.2.1). Genes: ahcY (KB13_837, B6BVG4)
  S-adenosyl-L-homocysteine + H2O = L-homocysteine + adenosine [RHEA:21708]

Pathway: L-homocysteine biosynthesis (amino-acid biosynthesis) in beta proteobacterium KB13.
